L-proline degradation into L-glutamate in Knoellia sinensis KCTC 19936

Class: Amino-acid degradation. Proteins placed by automatic annotation (unreviewed entries).

Sub-pathway: L-glutamate from L-proline
Step 1 of 2: proline dehydrogenase (EC 1.5.5.2). Genes: N802_09095 (A0A0A0J9X6)
  L-proline + a quinone = (S)-1-pyrroline-5-carboxylate + a quinol + H(+) [RHEA:23784]
Step 2 of 2: L-glutamate gamma-semialdehyde dehydrogenase (EC 1.2.1.88). Genes: N802_18320 (A0A0A0J4P0)
  L-glutamate 5-semialdehyde + NAD(+) + H2O = L-glutamate + NADH + 2 H(+) [RHEA:30235]
